Organism: Sinorhizobium terangae. Proteins placed by automatic annotation (unreviewed entries).

Other members. Genes: efp (GHK62_29530, A0A6N7LNB1)

Pathway: polypeptide chain elongation (protein biosynthesis) in Sinorhizobium terangae.
